One subsystem of EMBL GEMs Defluviitalea phaphyphila Alg1, a genome-scale metabolic model of Defluviitalea phaphyphila Alg1: 4 reactions.
The model file names no subsystems; reactions are grouped by the subsystem or pathway that their identifiers have in BiGG, VMH, KEGG or MetaCyc, so a group may be only a fragment of its pathway.

- CoA + 4 H+ + O-Succinylbenzoyl-CoA <=> Succinyl-CoA + Benzoyl-CoA in the cytosol. Benzoylsuccinyl-CoA thiolase, no gene assigned.
- NAD+ + Benzyl alcohol <=> H+ + NADH + Benzaldehyde in the cytosol. Benzyl alcohol dehydrogenase (EC 1.1.1.90), no gene assigned.
- H2O + NAD+ + Benzaldehyde => 2 H+ + NADH + Benzoate in the cytosol. Benzaldehyde dehydrogenase (EC 1.2.1.29), no gene assigned.
- ATP + CoA + 4 H+ + Benzoate => AMP + Diphosphate + Benzoyl-CoA in the cytosol. Benzoate CoA ligase (EC 6.2.1.25), no gene assigned.

Subsystem: Aromatic Compound degradation